Organism: Klebsiella pneumoniae subsp. pneumoniae HS11286. Proteins placed by automatic annotation (unreviewed entries).

Member: L-rhamnose mutarotase (EC 5.1.3.32). Genes: rhaM (KPHS_00570, A0A0H3GG98)
  alpha-L-rhamnose = beta-L-rhamnose [RHEA:25584]

Pathway: L-rhamnose metabolism (carbohydrate metabolism) in Klebsiella pneumoniae subsp. pneumoniae HS11286.
